DNA damage response > nucleotide excision repair (NER) > global genome nucleotide excision repair (GG-NER) > multifunctional centrin (CEN1/2)
Zea mays, MapMan bin assignment (MapMan store resource 537)

Identifier: 14.6.1.1
Parent bin: DNA damage response > nucleotide excision repair (NER) > global genome nucleotide excision repair (GG-NER)

Genes assigned to this bin (2):
- LOC100283515 (caltractin)
- LOC100284444 (caltractin)
